Organism: Prevotella melaninogenica ATCC 25845, genome GCF_000144405.1 (Bacteroidota); 8 of 10 orthologous groups of one pathway present.

- PyrB, Asparta (COG0540; Hte carbamoyltransferase, catalytic subunit): HMPREF0659_RS09310 (WP_013265797.1, 315 aa)
- AllB, Dihydroorotase (COG0044; EC 3.5.2.3): HMPREF0659_RS05020 (WP_013263927.1, 449 aa)
- PyrD, Dihydroorotate dehydrogenase (COG0167; EC 1.3.5.2): HMPREF0659_RS04850 (WP_013264533.1, 302 aa)
- PyrE, Orotate phosphoribosyltransferase (COG0461; EC 2.4.2.10): HMPREF0659_RS06465 (WP_004360983.1, 210 aa)
- PyrF, Orotidine-5'-phosphate decarboxylase (COG0284; EC 4.1.1.23): HMPREF0659_RS08710 (WP_013265209.1, 275 aa)
- Adk, Adenylate kinase (COG0563; EC 2.7.4.3): HMPREF0659_RS01960 (WP_013264859.1, 190 aa)
- PyrH, Uridylate kinase (COG0528; EC 2.7.4.22): HMPREF0659_RS02225 (WP_013264947.1, 236 aa)
- PyrG, CTP synthase (UTP-ammonia lyase) (COG0504; EC 6.3.4.2): HMPREF0659_RS10035 (WP_013265730.1, 536 aa)
Not found in this genome: PyrC (COG0418), Ndk (COG0105)

Pathway or system: Pyrimidine biosynthesis.
